Organism: Panicum virgatum
Source: PlantRegMap (part 14 of 15)

Genes with the motif in their promoter, continued:
Pavir.4KG002800, Pavir.7NG102800, Pavir.5NG446300, Pavir.9KG429900, Pavir.3KG078800, Pavir.6NG205700, Pavir.5KG272800, Pavir.2KG161200, Pavir.9NG694000, Pavir.2NG395800, Pavir.7NG188400, Pavir.1NG557600, Pavir.2KG199600, Pavir.9KG068100, Pavir.2NG251600, Pavir.2KG047100, Pavir.6KG352800, Pavir.3NG042500, Pavir.6KG140100, Pavir.2NG069200, Pavir.8KG163100, Pavir.8KG204700, Pavir.8KG157600, Pavir.2KG522800, Pavir.5KG399500,
Pavir.1KG092000, Pavir.J550200, Pavir.2NG075900, Pavir.1NG197500, Pavir.9NG198200, Pavir.4KG261000, Pavir.3KG137000, Pavir.4KG277600, Pavir.7KG266700, Pavir.7NG444000, Pavir.8KG045200, Pavir.5NG587500, Pavir.7KG324900, Pavir.1KG030800, Pavir.7KG007600, Pavir.4NG252400, Pavir.7NG140700, Pavir.5NG424100, Pavir.7NG040800, Pavir.7KG163100, Pavir.9KG370200, Pavir.6KG058300, Pavir.2NG159700, Pavir.9KG506600, Pavir.4NG079800,
Pavir.4KG044400, Pavir.J693200, Pavir.9NG052900, Pavir.1NG019600, Pavir.3KG192300, Pavir.4KG029900, Pavir.9NG496500, Pavir.3KG443400, Pavir.9NG207300, Pavir.8KG308800, Pavir.2KG438600, Pavir.2NG609000, Pavir.5NG375100, Pavir.9NG556600, Pavir.5KG666100, Pavir.2NG642600, Pavir.9KG533100, Pavir.5NG135100, Pavir.9NG584800, Pavir.1NG027200, Pavir.2NG383200, Pavir.9NG183200, Pavir.2KG162300, Pavir.9NG329000, Pavir.2KG160600,
Pavir.1NG454000, Pavir.1KG338300, Pavir.9KG384900, Pavir.J207700, Pavir.6NG263200, Pavir.2NG610900, Pavir.3KG152200, Pavir.2NG285900, Pavir.6KG034700, Pavir.5KG005300, Pavir.9NG246900, Pavir.9NG738000, Pavir.1KG402400, Pavir.2KG040800, Pavir.9NG647900, Pavir.3KG481900, Pavir.9NG527300, Pavir.9NG168400, Pavir.3KG357600, Pavir.3KG450500, Pavir.7KG259100, Pavir.J565500, Pavir.1NG522900, Pavir.6KG252800, Pavir.6NG198800,
Pavir.1NG077200, Pavir.J658300, Pavir.4KG007300, Pavir.2KG172200, Pavir.5NG145400, Pavir.5KG362200, Pavir.7NG447900, Pavir.1NG329100, Pavir.5KG064200, Pavir.8NG254200, Pavir.J713100, Pavir.2NG232000, Pavir.5NG008200, Pavir.1NG549000, Pavir.9KG572000, Pavir.1NG083900, Pavir.1NG532600, Pavir.1KG049400, Pavir.5KG000300, Pavir.7KG159400, Pavir.9NG491800, Pavir.4KG175400, Pavir.J372200, Pavir.7KG188900, Pavir.1KG002500,
Pavir.9NG708100, Pavir.5NG317900, Pavir.1NG382100, Pavir.1NG431200, Pavir.3KG250800, Pavir.2KG124200, Pavir.1NG319200, Pavir.4KG305400, Pavir.1KG456200, Pavir.5KG637700, Pavir.8NG239100, Pavir.6NG124200, Pavir.3NG129700, Pavir.2KG465500, Pavir.J473200, Pavir.4KG260500, Pavir.7KG203600, Pavir.5KG638000, Pavir.9NG808800, Pavir.9NG146400, Pavir.3KG246200, Pavir.9KG565400, Pavir.2KG374700, Pavir.5NG618800, Pavir.9NG619100,
Pavir.8KG077700, Pavir.9KG550000, Pavir.3NG265000, Pavir.J230800, Pavir.9KG565500, Pavir.9NG609500, Pavir.J093500, Pavir.5KG746400, Pavir.7NG186900, Pavir.5KG404600, Pavir.8KG224700, Pavir.6NG115200, Pavir.7NG341900, Pavir.9KG359600, Pavir.7KG181200, Pavir.2NG357600, Pavir.4KG267800, Pavir.2NG495700, Pavir.5NG376700, Pavir.9KG081400, Pavir.4KG379100, Pavir.6KG334800, Pavir.4KG184200, Pavir.8NG264700, Pavir.7NG078800,
Pavir.2KG552700, Pavir.6NG314700, Pavir.3KG368600, Pavir.4KG215500, Pavir.3KG460500, Pavir.7KG433200, Pavir.3KG372000, Pavir.2NG352700, Pavir.1KG309300, Pavir.8NG178900, Pavir.1KG513900, Pavir.6NG051800, Pavir.2NG061300, Pavir.J481400, Pavir.9KG288000, Pavir.2NG346800, Pavir.3KG330400, Pavir.1NG521000, Pavir.9NG251200, Pavir.J064600, Pavir.8NG022500, Pavir.2NG526000, Pavir.1KG447500, Pavir.9KG011300, Pavir.7KG187700,
Pavir.J593800, Pavir.4KG092600, Pavir.9KG075500, Pavir.3KG112200, Pavir.9NG527700, Pavir.5NG496600, Pavir.4NG293200, Pavir.5NG098200, Pavir.5KG631500, Pavir.9NG255500, Pavir.9NG533500, Pavir.2KG471800, Pavir.6NG334500, Pavir.1NG010500, Pavir.3KG046500, Pavir.7KG393700, Pavir.7KG108400, Pavir.J441200, Pavir.6KG276800, Pavir.3KG111700, Pavir.9NG292000, Pavir.4NG073300, Pavir.5NG335000, Pavir.5NG147700, Pavir.4KG265200,
Pavir.4KG318600, Pavir.4KG119000, Pavir.1KG318200, Pavir.9KG452900, Pavir.J060800, Pavir.9KG205100, Pavir.1KG016500, Pavir.5KG531300, Pavir.7KG234500, Pavir.9KG069400, Pavir.3KG200700, Pavir.1KG273400, Pavir.1KG175300, Pavir.2KG479400, Pavir.8NG227700, Pavir.3KG114100, Pavir.2KG307600, Pavir.J338700, Pavir.1KG167100, Pavir.5NG367000, Pavir.9KG103700, Pavir.4NG190200, Pavir.1NG503800, Pavir.6KG074300, Pavir.8NG249600,
Pavir.7KG086300, Pavir.4KG019400, Pavir.5KG745500, Pavir.1NG529700, Pavir.1KG498500, Pavir.3NG291700, Pavir.9NG825400, Pavir.4KG130200, Pavir.1KG083700, Pavir.6NG306000, Pavir.5KG253600, Pavir.3KG366000, Pavir.7KG034600, Pavir.9KG093500, Pavir.6NG105900, Pavir.8KG071300, Pavir.8KG090200, Pavir.J679200, Pavir.5KG128400, Pavir.6KG259700, Pavir.3KG333700, Pavir.2NG584800, Pavir.5NG515900, Pavir.1KG162800, Pavir.9KG488900,
Pavir.1KG276600, Pavir.2KG172400, Pavir.1NG365000, Pavir.2NG070400, Pavir.8NG209800, Pavir.3KG492900, Pavir.7NG321700, Pavir.2NG575500, Pavir.9KG016700, Pavir.9KG498300, Pavir.3NG227300, Pavir.2NG240100, Pavir.3KG059200, Pavir.7KG418500, Pavir.7NG309800, Pavir.J542500, Pavir.2NG511300, Pavir.3KG276600, Pavir.2NG577000, Pavir.2KG417000, Pavir.J211000, Pavir.5KG569400, Pavir.6NG046700, Pavir.6NG326400, Pavir.6KG253800,
Pavir.J303100, Pavir.7NG419200, Pavir.5NG032400, Pavir.J221500, Pavir.J625700, Pavir.2KG035900, Pavir.6NG257700, Pavir.9NG665900, Pavir.7KG412600, Pavir.7KG151800, Pavir.J499200, Pavir.3KG385900, Pavir.8KG058900, Pavir.9KG483500, Pavir.5NG513600, Pavir.1NG281100, Pavir.9NG474400, Pavir.5NG490000, Pavir.1NG353700, Pavir.9NG036400, Pavir.J110600, Pavir.5NG571000, Pavir.5NG000400, Pavir.5NG534400, Pavir.J230200,
Pavir.9KG341700, Pavir.5KG342200, Pavir.3KG169000, Pavir.J360400, Pavir.J270300, Pavir.4NG217000, Pavir.9KG070600, Pavir.5NG235900, Pavir.9KG311300, Pavir.J522000, Pavir.1KG089400, Pavir.7KG077100, Pavir.2NG647800, Pavir.4NG094000, Pavir.1NG295900, Pavir.3KG487300, Pavir.2KG482200, Pavir.3KG356200, Pavir.7NG283400, Pavir.2KG270500, Pavir.7NG260200, Pavir.5KG375300, Pavir.7NG025500, Pavir.3KG223100, Pavir.8KG147400,
Pavir.7KG034400, Pavir.7KG371900, Pavir.3KG185500, Pavir.6NG203700, Pavir.8NG315700, Pavir.4NG282500, Pavir.9NG658200, Pavir.5KG534300, Pavir.8NG273500, Pavir.1NG053700, Pavir.9NG667000, Pavir.5KG040100, Pavir.9KG012000, Pavir.8KG262900, Pavir.6KG065800, Pavir.7KG093400, Pavir.7NG190900, Pavir.5NG571700, Pavir.7NG207500, Pavir.9NG736700, Pavir.2KG082200, Pavir.8KG032200, Pavir.1KG079900, Pavir.3KG453900, Pavir.5NG278200,
Pavir.2NG548200, Pavir.1NG388300, Pavir.J469500, Pavir.6KG275600, Pavir.J496900, Pavir.1NG066000, Pavir.3KG091700, Pavir.5KG259800, Pavir.9KG103500, Pavir.3KG443300, Pavir.1NG045300, Pavir.J426800, Pavir.8KG156800, Pavir.3KG403400, Pavir.8NG182300, Pavir.7NG239500, Pavir.9NG362400, Pavir.1NG072700, Pavir.6NG107100, Pavir.9KG369700, Pavir.6NG110600, Pavir.4KG322000, Pavir.2NG235900, Pavir.1KG483200, Pavir.5KG655400,
Pavir.1NG532400, Pavir.J001500, Pavir.9KG318000, Pavir.7NG066600, Pavir.4NG324900, Pavir.3KG140600, Pavir.2KG536100, Pavir.9NG725300, Pavir.9NG068100, Pavir.8KG371200, Pavir.2KG177300, Pavir.9KG227900, Pavir.6NG253600, Pavir.9NG621500, Pavir.5KG537200, Pavir.6KG186800, Pavir.5NG237200, Pavir.2KG011700, Pavir.1KG224900, Pavir.4NG036300, Pavir.1KG337900, Pavir.1NG514900, Pavir.7KG271400, Pavir.J359000, Pavir.6NG059500,
Pavir.7KG345200, Pavir.6KG300700, Pavir.4NG052900, Pavir.2KG023600, Pavir.7NG238400, Pavir.2NG257600, Pavir.1NG522500, Pavir.3KG447600, Pavir.1KG198200, Pavir.4KG033800, Pavir.5NG255000, Pavir.7NG322700, Pavir.9NG640800, Pavir.6NG325600, Pavir.4KG382300, Pavir.6NG262400, Pavir.9KG455000, Pavir.7KG289300, Pavir.8KG274400, Pavir.7KG084800, Pavir.5NG135700, Pavir.J123600, Pavir.J160100, Pavir.6NG106800, Pavir.J172200,
Pavir.1KG450300, Pavir.1KG153100, Pavir.7KG070200, Pavir.5KG534900, Pavir.3KG448700, Pavir.1KG543600, Pavir.1NG363100, Pavir.2NG199500, Pavir.9KG050800, Pavir.3KG425600, Pavir.9NG664200, Pavir.7NG330500, Pavir.4KG349100, Pavir.3KG108100, Pavir.5KG534400, Pavir.3KG437400, Pavir.2NG348600, Pavir.2KG053100, Pavir.8KG124800, Pavir.7NG430900, Pavir.9NG748600, Pavir.5KG192500, Pavir.1KG547800, Pavir.4KG157900, Pavir.2KG367500,
Pavir.5KG718800, Pavir.4KG188900, Pavir.3KG336200, Pavir.5NG416900, Pavir.9NG374000, Pavir.J637800, Pavir.9NG225200, Pavir.9NG155200, Pavir.4NG092900, Pavir.2NG289200, Pavir.8KG288000, Pavir.3NG222200, Pavir.9NG308200, Pavir.9KG359300, Pavir.5NG466100, Pavir.2NG588900, Pavir.6NG296500, Pavir.9NG110800, Pavir.8KG225800, Pavir.8KG321800, Pavir.2KG093100, Pavir.4KG078200, Pavir.9KG062500, Pavir.J239300, Pavir.4NG335700,
Pavir.5KG045500, Pavir.2NG170000, Pavir.5NG211200, Pavir.2KG276100, Pavir.2NG272100, Pavir.8KG066900, Pavir.1KG081800, Pavir.7NG405200, Pavir.2KG176700, Pavir.7KG178900, Pavir.2NG379800, Pavir.1NG219500, Pavir.8NG207700, Pavir.7KG317000, Pavir.5NG622400, Pavir.1NG479100, Pavir.1KG363900, Pavir.2NG194800, Pavir.3KG386000, Pavir.3NG235300, Pavir.3KG532900, Pavir.J687500, Pavir.5KG358800, Pavir.3KG008300, Pavir.5KG395900,
Pavir.7KG225700, Pavir.9NG760700, Pavir.3KG572700, Pavir.6NG200400, Pavir.3KG217200, Pavir.1KG395400, Pavir.3KG478300, Pavir.1NG317200, Pavir.2KG014400, Pavir.3KG244600, Pavir.6KG374500, Pavir.2NG034300, Pavir.1KG461700, Pavir.3KG263100, Pavir.5NG591600, Pavir.4KG093300, Pavir.2KG539000, Pavir.4NG174200, Pavir.2NG242800, Pavir.2KG315700, Pavir.7KG311200, Pavir.7KG188500, Pavir.7NG435500, Pavir.6KG219600, Pavir.J693400,
Pavir.4KG168800, Pavir.5KG771800, Pavir.4NG078000, Pavir.5KG285500, Pavir.5NG582400, Pavir.5KG192700, Pavir.2NG211300, Pavir.6KG057600, Pavir.3KG563100, Pavir.9KG406800, Pavir.3NG045900, Pavir.9NG562400, Pavir.J479700, Pavir.8NG267700, Pavir.1NG127700, Pavir.7KG171900, Pavir.8KG301500, Pavir.8NG083200, Pavir.8KG116200, Pavir.6NG285300, Pavir.5KG499100, Pavir.1NG012000, Pavir.6KG000800, Pavir.4NG175100, Pavir.1NG069600,
Pavir.7NG053600, Pavir.6KG217500, Pavir.8KG257600, Pavir.2NG592000, Pavir.5KG437700, Pavir.8NG346100, Pavir.8NG117100, Pavir.6NG131000, Pavir.4KG026100, Pavir.7KG101300, Pavir.4KG181500, Pavir.5NG547700, Pavir.3KG382700, Pavir.7NG285400, Pavir.9NG398000, Pavir.3KG291300, Pavir.1NG404900, Pavir.6KG394300, Pavir.5NG546800, Pavir.1NG194600, Pavir.5NG612500, Pavir.J668900, Pavir.J019100, Pavir.1KG155300, Pavir.J356500,
Pavir.1KG219100, Pavir.8KG219700, Pavir.5KG781400, Pavir.J043800, Pavir.5NG492600, Pavir.3KG480800, Pavir.9NG681100, Pavir.J678800, Pavir.9NG454100, Pavir.1NG402000, Pavir.9NG222100, Pavir.8KG362100, Pavir.1NG324700, Pavir.3KG487000, Pavir.5NG150300, Pavir.3KG150700, Pavir.8KG134400, Pavir.6NG372000, Pavir.9NG789100, Pavir.4NG223600, Pavir.6NG036200, Pavir.9NG378100, Pavir.3NG285600, Pavir.9KG143400, Pavir.8KG024900,
Pavir.6NG053000, Pavir.6KG039600, Pavir.3KG423600, Pavir.7NG308500, Pavir.5KG528100, Pavir.2NG100700, Pavir.3NG328700, Pavir.2KG346600, Pavir.9KG322400, Pavir.9KG002000, Pavir.9KG246700, Pavir.9NG131100, Pavir.1KG257900, Pavir.6NG172100, Pavir.6NG145500, Pavir.4NG293500, Pavir.7NG140600, Pavir.2NG220500, Pavir.4KG178800, Pavir.2KG028000, Pavir.8KG388500, Pavir.5KG723900, Pavir.J730700, Pavir.7NG008700, Pavir.6KG015400,
Pavir.5KG313600, Pavir.6NG345400, Pavir.2KG574300, Pavir.7KG021700, Pavir.4KG108300, Pavir.2KG593900, Pavir.6NG055300, Pavir.6KG182300, Pavir.8NG112100, Pavir.2NG417700, Pavir.9KG163700, Pavir.9KG451000, Pavir.6KG158700, Pavir.8NG033000, Pavir.1NG056600, Pavir.9KG310800, Pavir.3KG129900, Pavir.6KG166300, Pavir.9KG139400, Pavir.9NG156600, Pavir.7NG350800, Pavir.J126200, Pavir.1NG045500, Pavir.9NG807100, Pavir.4NG109500,
Pavir.5KG146600, Pavir.9NG442500, Pavir.7NG278200, Pavir.8NG279400, Pavir.7KG181400, Pavir.4KG373600, Pavir.9NG657900, Pavir.3NG055600, Pavir.1NG513700, Pavir.2KG087800, Pavir.6NG062100, Pavir.9NG134100, Pavir.J226000, Pavir.9NG154900, Pavir.5KG370300, Pavir.5NG171800, Pavir.3KG559400, Pavir.3KG547400, Pavir.6KG248000, Pavir.9KG613500, Pavir.9NG403200, Pavir.3NG285500, Pavir.7KG050900, Pavir.5KG626400, Pavir.9KG630900,
Pavir.1NG511700, Pavir.6KG252500, Pavir.4NG152800, Pavir.4NG291800, Pavir.3KG491800, Pavir.5KG336400, Pavir.1NG425900, Pavir.9KG216000, Pavir.3NG036400, Pavir.2NG456400, Pavir.9NG290700, Pavir.5KG668100, Pavir.9KG177300, Pavir.2KG054300, Pavir.8NG280000, Pavir.1NG127100, Pavir.4KG152800, Pavir.4KG407000, Pavir.3KG492400, Pavir.8NG317600, Pavir.7KG206500, Pavir.J402000, Pavir.9KG460400, Pavir.5NG568500, Pavir.4KG103000,
Pavir.4KG220600, Pavir.2KG454800, Pavir.7KG176400, Pavir.5NG449300, Pavir.6KG080900, Pavir.3KG166300, Pavir.1KG029000, Pavir.2KG574900, Pavir.8KG148700, Pavir.J403000, Pavir.7KG229700, Pavir.8KG036900, Pavir.9KG494700, Pavir.9KG388800, Pavir.1NG553800, Pavir.9NG509300, Pavir.9KG053000, Pavir.2NG647100, Pavir.3KG317400, Pavir.7NG201200, Pavir.1NG186000, Pavir.7KG201000, Pavir.8KG364600, Pavir.7KG274900, Pavir.3NG055000,
Pavir.J609900, Pavir.6KG262200, Pavir.5NG395400, Pavir.9KG181300, Pavir.1KG419600, Pavir.6NG072600, Pavir.8NG277800, Pavir.8NG168600, Pavir.2KG139500, Pavir.3KG473400, Pavir.5KG160400, Pavir.6KG049400, Pavir.7NG283100, Pavir.6KG306600, Pavir.4NG016800, Pavir.J320400, Pavir.1NG307700, Pavir.5KG135200, Pavir.J774400, Pavir.J637200, Pavir.7KG206300, Pavir.9NG687500, Pavir.7NG010100, Pavir.2KG136400, Pavir.6NG082300,
Pavir.8NG043500, Pavir.6KG273300, Pavir.7KG145200, Pavir.5NG591700, Pavir.9NG065500, Pavir.5KG732000, Pavir.1KG150900, Pavir.7NG005600, Pavir.9KG036800, Pavir.6NG072400, Pavir.3NG212300, Pavir.5NG206800, Pavir.1KG259500, Pavir.9NG071000, Pavir.5NG048700, Pavir.9KG249600, Pavir.5NG540300, Pavir.6KG405400, Pavir.1NG352400, Pavir.2KG284700, Pavir.6KG057700, Pavir.5NG048800, Pavir.3NG226600, Pavir.7KG365600, Pavir.1NG289600,
Pavir.4KG131200, Pavir.2NG109400, Pavir.3KG458100, Pavir.J276900, Pavir.1NG486600, Pavir.3KG329700, Pavir.2KG403700, Pavir.8NG332100, Pavir.8NG129500, Pavir.3NG094000, Pavir.5KG424700, Pavir.5KG746200, Pavir.5KG396700, Pavir.4NG218000, Pavir.3KG199000, Pavir.J534200, Pavir.1KG546800, Pavir.3KG402400, Pavir.5NG549900, Pavir.1NG087600, Pavir.4NG271700, Pavir.9NG784500, Pavir.8KG262500, Pavir.6KG332200, Pavir.1KG127300,
Pavir.1KG014700, Pavir.6NG263500, Pavir.9NG607900, Pavir.3KG296400, Pavir.2NG368800, Pavir.7KG408600, Pavir.5NG637500, Pavir.9KG291500, Pavir.2NG579400, Pavir.7KG383900, Pavir.9NG130800, Pavir.7KG009600, Pavir.J728900, Pavir.5KG038500, Pavir.1NG386200, Pavir.8KG114300, Pavir.7NG079100, Pavir.4NG233000, Pavir.8KG048100, Pavir.9KG635700, Pavir.2KG336700, Pavir.9NG561300, Pavir.5KG211500, Pavir.J657600, Pavir.1KG250300,
Pavir.5KG680100, Pavir.4NG131900, Pavir.7KG156600, Pavir.5NG094900, Pavir.2KG171900, Pavir.2KG554600, Pavir.7NG210400, Pavir.5KG744300, Pavir.6KG268600, Pavir.1KG115000, Pavir.6NG024600, Pavir.6KG007700, Pavir.9NG451200, Pavir.4NG273900, Pavir.2NG169500, Pavir.4KG177700, Pavir.J230300, Pavir.2NG086000, Pavir.8NG246800, Pavir.2NG223600, Pavir.7KG395500, Pavir.8NG213400, Pavir.4KG394800, Pavir.5NG016800, Pavir.2KG334200,
Pavir.9NG190800, Pavir.9KG260000, Pavir.3NG169000, Pavir.8NG053100, Pavir.5KG440400, Pavir.3KG357400, Pavir.5KG704600, Pavir.4KG010800, Pavir.9KG028200, Pavir.2KG403300, Pavir.4KG156800, Pavir.1NG559500, Pavir.7KG277600, Pavir.9KG265100, Pavir.1NG044200, Pavir.2KG278900, Pavir.1NG091100, Pavir.5NG436300, Pavir.6NG311000, Pavir.1NG342200, Pavir.6NG271100, Pavir.1NG551400, Pavir.7KG430800, Pavir.4KG096500, Pavir.6KG061300,
Pavir.6KG221100, Pavir.5NG160900, Pavir.1KG386800, Pavir.8NG021400, Pavir.4NG070300, Pavir.7NG269000, Pavir.1KG160000, Pavir.J400800, Pavir.2KG234900, Pavir.8NG216900, Pavir.4KG056800, Pavir.7NG025100, Pavir.9NG292600, Pavir.9NG075200, Pavir.7NG389700, Pavir.6KG290000, Pavir.J679300, Pavir.8NG132600, Pavir.9NG492200, Pavir.9KG068500, Pavir.9KG330200, Pavir.9NG224900, Pavir.2KG522700, Pavir.8NG288600, Pavir.5NG575600,
Pavir.1NG194300, Pavir.2NG602400, Pavir.2NG520500, Pavir.5KG141000, Pavir.J471800, Pavir.3KG114200, Pavir.8NG141900, Pavir.2NG407200, Pavir.5NG488500, Pavir.4NG161600, Pavir.9NG691900, Pavir.9KG435500, Pavir.5KG073200, Pavir.6KG299600, Pavir.2KG083800, Pavir.7NG429800, Pavir.J156400, Pavir.7NG446500, Pavir.9KG514000, Pavir.9KG156600, Pavir.2NG049000, Pavir.5KG295200, Pavir.J437400, Pavir.9NG468500, Pavir.4NG038400,
Pavir.3NG241500, Pavir.1KG128400, Pavir.6NG179900, Pavir.8KG267600, Pavir.9KG038200, Pavir.2NG050500, Pavir.2KG023800, Pavir.9KG008700, Pavir.5KG322600, Pavir.5KG753800, Pavir.7NG332600, Pavir.1KG229000, Pavir.9KG292500, Pavir.2KG169900, Pavir.9NG696900, Pavir.9NG462700, Pavir.3NG314400, Pavir.1NG310100, Pavir.9NG721500, Pavir.2KG186000, Pavir.5NG176900, Pavir.8NG264300, Pavir.5NG200500, Pavir.4NG067000, Pavir.4NG286500,
Pavir.3KG091500, Pavir.6NG321700, Pavir.1KG546200, Pavir.4KG063800, Pavir.2NG060000, Pavir.2KG288900, Pavir.9NG405400, Pavir.9NG372800, Pavir.5NG207600, Pavir.6NG339800, Pavir.1NG291200, Pavir.5NG399500, Pavir.1KG205500, Pavir.8KG116500, Pavir.6NG114500, Pavir.4KG199400, Pavir.2KG218300, Pavir.8KG291500, Pavir.1NG395400, Pavir.J452500, Pavir.9NG478600, Pavir.9NG571000, Pavir.7KG067800, Pavir.1KG224100, Pavir.6NG207700,
Pavir.4KG075100, Pavir.7NG201400, Pavir.1NG189400, Pavir.6NG137600, Pavir.8KG053600, Pavir.7NG223700, Pavir.4NG239600, Pavir.9KG117900, Pavir.3NG235900, Pavir.5KG491900, Pavir.9NG648000, Pavir.9NG855100, Pavir.J720300, Pavir.9NG728400, Pavir.5KG026200, Pavir.6KG187000, Pavir.4NG342100, Pavir.4NG112100, Pavir.7KG246200, Pavir.1KG087400, Pavir.4NG229400, Pavir.4KG017100, Pavir.7KG224800, Pavir.1KG039000, Pavir.6KG105200,
Pavir.2KG254100, Pavir.4KG090000, Pavir.5KG741500, Pavir.7KG061600, Pavir.5NG188400, Pavir.2NG270900, Pavir.2KG231400, Pavir.1NG489500, Pavir.1KG048200, Pavir.2KG092700, Pavir.2KG513800, Pavir.7KG414300, Pavir.5KG502800, Pavir.9KG536200, Pavir.2KG069000, Pavir.4KG312300, Pavir.7KG154500, Pavir.8NG152000, Pavir.6NG119500, Pavir.1KG050700, Pavir.1KG324600, Pavir.1NG457800, Pavir.1NG107600, Pavir.J016600, Pavir.9KG341000,
Pavir.4KG169800, Pavir.1KG516100, Pavir.8KG249200, Pavir.1KG457400, Pavir.8KG239200, Pavir.5KG746300, Pavir.9NG433600, Pavir.8NG179300, Pavir.3KG401700, Pavir.4KG248200, Pavir.9NG643300, Pavir.1KG185600, Pavir.2KG101300, Pavir.2KG206600, Pavir.9NG217300, Pavir.7NG325500, Pavir.J777600, Pavir.1NG161300, Pavir.6KG336300, Pavir.3KG417300, Pavir.5KG463900, Pavir.5NG444700, Pavir.2KG051800, Pavir.5NG446100, Pavir.7KG283800,
Pavir.3NG059100, Pavir.9NG750000, Pavir.3KG148200, Pavir.5KG277300, Pavir.J749200, Pavir.5NG470400, Pavir.2NG003600, Pavir.9KG205700, Pavir.9KG374700, Pavir.J215500, Pavir.9NG209700, Pavir.8NG091800, Pavir.7KG274800, Pavir.5KG479500, Pavir.9KG604000, Pavir.4KG222900, Pavir.2KG379000, Pavir.9NG565600, Pavir.3KG541700, Pavir.9NG385100, Pavir.4NG064000, Pavir.1KG465500, Pavir.1KG549000, Pavir.4NG315000, Pavir.5KG637300,
Pavir.2KG379500, Pavir.1NG322800, Pavir.4NG060500, Pavir.2KG392900, Pavir.1KG260900, Pavir.5KG349600, Pavir.7KG336200, Pavir.6NG333600, Pavir.4NG314100, Pavir.2NG428300, Pavir.J689300, Pavir.7NG356100, Pavir.J310100, Pavir.9NG801300, Pavir.1NG165700, Pavir.1KG150800, Pavir.5KG491400, Pavir.J228300, Pavir.3KG428000, Pavir.3KG339600, Pavir.3KG418700, Pavir.J217100, Pavir.5KG622700, Pavir.1NG255100, Pavir.9NG235500,
Pavir.1NG299100, Pavir.9NG241300, Pavir.5NG463900, Pavir.1KG024000, Pavir.6NG052200, Pavir.6KG268300, Pavir.9NG349800, Pavir.5KG741200, Pavir.1KG425700, Pavir.6KG191800, Pavir.6KG017700, Pavir.5NG344400, Pavir.8NG191200, Pavir.9KG624100, Pavir.2KG204900, Pavir.7NG022400, Pavir.5NG518600, Pavir.7KG412300, Pavir.2KG331100, Pavir.3NG150600, Pavir.1KG556800, Pavir.5KG485300, Pavir.J519900, Pavir.9NG800800, Pavir.6NG231400,
Pavir.2KG439100, Pavir.5NG354500, Pavir.3NG318600, Pavir.2NG314000, Pavir.6NG019500, Pavir.9KG267100, Pavir.3NG123500, Pavir.5KG307200, Pavir.9KG320500, Pavir.J414200, Pavir.9KG144100, Pavir.2NG200300, Pavir.2KG075800, Pavir.2NG538600, Pavir.9KG244400, Pavir.9KG438700, Pavir.1KG414900, Pavir.3NG176800, Pavir.3NG114400, Pavir.9KG277300, Pavir.8KG057300, Pavir.1NG500600, Pavir.J300800, Pavir.7NG119200, Pavir.5NG595400,
Pavir.8NG254800, Pavir.4KG352700, Pavir.9NG074800, Pavir.5NG198800, Pavir.7KG206700, Pavir.9KG516000, Pavir.7KG226700, Pavir.3KG412100, Pavir.J188400, Pavir.1NG280000, Pavir.J628500, Pavir.5NG601000, Pavir.6NG105500, Pavir.1KG000100, Pavir.5KG361700, Pavir.2KG448500, Pavir.5KG116500, Pavir.9KG359900, Pavir.3KG423200, Pavir.6KG257400, Pavir.6NG244600, Pavir.5KG497700, Pavir.5NG103300, Pavir.9KG371300, Pavir.4NG181700,
Pavir.1NG367700, Pavir.3NG239600, Pavir.5KG455500, Pavir.9NG382300, Pavir.4NG131600, Pavir.7KG284500, Pavir.2NG496900, Pavir.6NG154800, Pavir.8NG309100, Pavir.3NG016700, Pavir.5NG427700, Pavir.2NG608800, Pavir.9KG408600, Pavir.2NG136500, Pavir.9NG070900, Pavir.6NG322800, Pavir.4NG296600, Pavir.3NG005300, Pavir.9NG302300, Pavir.3KG495400, Pavir.1KG032100, Pavir.9NG749100, Pavir.5NG298700, Pavir.9NG146000, Pavir.9NG700800,
Pavir.4KG301700, Pavir.9NG151200, Pavir.3KG174200, Pavir.6KG160900, Pavir.2KG281800, Pavir.2KG118800, Pavir.2NG155600, Pavir.6KG265100, Pavir.9NG164800, Pavir.6KG306000, Pavir.2NG450300, Pavir.J047500, Pavir.6KG173400, Pavir.J408400, Pavir.1KG037800, Pavir.4NG074700, Pavir.8NG179500, Pavir.2KG549400, Pavir.2KG315500, Pavir.8KG274600, Pavir.3NG035100, Pavir.2NG276100, Pavir.2NG267600, Pavir.1NG560700, Pavir.1KG093600,
Pavir.8NG123400, Pavir.2NG397500, Pavir.5KG365300, Pavir.J137500, Pavir.2NG245300, Pavir.5NG645100, Pavir.7KG369900, Pavir.5NG597000, Pavir.J048300, Pavir.7NG139800, Pavir.1NG045100, Pavir.1NG476000, Pavir.4KG177300, Pavir.1NG078400, Pavir.8KG019300, Pavir.2KG511500, Pavir.6NG269700, Pavir.J436000, Pavir.8NG157600, Pavir.2KG121500, Pavir.4NG186100, Pavir.6KG280100, Pavir.4KG377000, Pavir.5NG418200, Pavir.3NG223900,
Pavir.J185600, Pavir.6NG284200, Pavir.4KG330600, Pavir.4NG271900, Pavir.1KG313500, Pavir.4NG047700, Pavir.9NG438100, Pavir.3KG134800, Pavir.8KG175600, Pavir.1NG278300, Pavir.3KG491700, Pavir.7KG145500, Pavir.7KG313100, Pavir.1NG161000, Pavir.4NG003400, Pavir.5KG718200, Pavir.5KG577800, Pavir.4NG268100, Pavir.2NG351500, Pavir.5KG563200, Pavir.1NG291800, Pavir.3KG287700, Pavir.8NG311400, Pavir.9NG672600, Pavir.5KG287200,
Pavir.8NG182700, Pavir.6NG235000, Pavir.J568100, Pavir.3KG249100, Pavir.3NG276400, Pavir.6NG072900, Pavir.1KG004000, Pavir.3KG328800, Pavir.6NG281200, Pavir.6KG006100, Pavir.J183200, Pavir.1KG050900, Pavir.8KG139700, Pavir.2KG515700, Pavir.5NG379000, Pavir.4KG191400, Pavir.9NG520200, Pavir.9KG636500, Pavir.2NG632800, Pavir.J008900, Pavir.4NG165700, Pavir.3KG192900, Pavir.2KG025200, Pavir.1KG384600, Pavir.J367900,
Pavir.5KG711800, Pavir.4KG053400, Pavir.5KG719000, Pavir.1KG245500, Pavir.J599200, Pavir.2NG412300, Pavir.5KG261200, Pavir.8KG017500, Pavir.6KG339100, Pavir.9KG639700, Pavir.2NG175000, Pavir.2KG011900, Pavir.5KG063600, Pavir.1NG413000, Pavir.J148400, Pavir.5NG535200, Pavir.7NG230200, Pavir.7NG011600, Pavir.9NG447900, Pavir.2NG256000, Pavir.6NG207800, Pavir.J405500, Pavir.9NG474300, Pavir.1NG315500, Pavir.7KG177500,
Pavir.1NG150900, Pavir.9NG374800, Pavir.4NG221500, Pavir.4NG025600, Pavir.9NG584700, Pavir.J208400, Pavir.3NG295700, Pavir.9KG410600, Pavir.8KG308200, Pavir.2KG171200, Pavir.3NG001100, Pavir.9NG580400, Pavir.8KG351800, Pavir.4KG268300, Pavir.9KG307700, Pavir.4KG064000, Pavir.5KG713200, Pavir.7KG414600, Pavir.5NG493000, Pavir.3KG381200, Pavir.3KG530300, Pavir.8NG075700, Pavir.4KG179000, Pavir.7KG204500, Pavir.2NG076200,
Pavir.3KG513500, Pavir.9NG634000, Pavir.4KG256300, Pavir.9KG149300, Pavir.5NG161000, Pavir.6NG151200, Pavir.4KG007600, Pavir.J271500, Pavir.7NG082700, Pavir.4NG078900, Pavir.4KG309600, Pavir.1KG529100, Pavir.4NG132700, Pavir.4NG053000, Pavir.J492100, Pavir.2NG077300, Pavir.3NG154000, Pavir.J277700, Pavir.9NG361600, Pavir.5NG477000, Pavir.6KG147500, Pavir.5NG194100, Pavir.7NG167100, Pavir.9KG086500, Pavir.9NG003800,
Pavir.J438400, Pavir.5NG330100, Pavir.5KG025900, Pavir.1NG545100, Pavir.2KG487300, Pavir.3KG094000, Pavir.2NG054200, Pavir.3KG134000, Pavir.5NG274900, Pavir.7NG243300, Pavir.J781700, Pavir.5KG561900, Pavir.6NG175300, Pavir.1NG108400, Pavir.2NG101700, Pavir.4NG012400, Pavir.8KG257700, Pavir.3NG046100, Pavir.4KG144100, Pavir.1KG292300, Pavir.9KG178600, Pavir.5KG394500, Pavir.3KG093900, Pavir.9KG601700, Pavir.5NG123000,
Pavir.6NG323200, Pavir.2KG165800, Pavir.2NG552200, Pavir.5NG574800, Pavir.J234000, Pavir.9NG676500, Pavir.5NG184900, Pavir.1NG094100, Pavir.5KG326800, Pavir.4NG100400, Pavir.J275300, Pavir.7KG011000, Pavir.6KG374200, Pavir.1KG297100, Pavir.1KG076600, Pavir.8NG206000, Pavir.2KG422300, Pavir.9NG829800, Pavir.6NG100000, Pavir.2KG504000, Pavir.9NG472900, Pavir.5KG237300, Pavir.9KG119100, Pavir.5NG186300, Pavir.1NG372200,
Pavir.9NG774500, Pavir.2KG015800, Pavir.5NG527900, Pavir.2KG074700, Pavir.3KG098700, Pavir.6NG266400, Pavir.3KG334700, Pavir.7NG129300, Pavir.5KG265800, Pavir.1NG360000, Pavir.J043100, Pavir.5KG671000, Pavir.3KG520700, Pavir.3NG130200, Pavir.1NG551100, Pavir.2NG583800, Pavir.2NG547900, Pavir.6KG183500, Pavir.J400100, Pavir.7KG076200, Pavir.5KG488900, Pavir.3NG160700, Pavir.4NG265400, Pavir.5NG307700, Pavir.5NG123300,
Pavir.J146800, Pavir.3KG143500, Pavir.9NG492500, Pavir.5NG030200, Pavir.3NG133600, Pavir.9NG728200, Pavir.J553300, Pavir.7KG252200, Pavir.4NG101600, Pavir.J531100, Pavir.6NG070500, Pavir.1NG390800, Pavir.2KG503800, Pavir.8NG339300, Pavir.7KG162400, Pavir.5KG294900, Pavir.3KG339200, Pavir.5KG359800, Pavir.9NG160400, Pavir.9NG181500, Pavir.1KG358000, Pavir.5KG019300, Pavir.J623200, Pavir.5NG275200, Pavir.7NG006000,
Pavir.9NG682200, Pavir.9NG651400, Pavir.6KG306300, Pavir.2KG304800, Pavir.J602900, Pavir.5KG213000, Pavir.J590200, Pavir.7NG280300, Pavir.6NG241400, Pavir.5NG358400, Pavir.5KG427600, Pavir.6KG238400, Pavir.1NG351100, Pavir.9NG623400, Pavir.3KG504100, Pavir.6NG294300, Pavir.1NG363200, Pavir.2KG150400, Pavir.4NG288600, Pavir.4KG213200, Pavir.4NG204100, Pavir.2NG225900, Pavir.1KG343500, Pavir.5KG710700, Pavir.2NG543000

Regulon: Pavir.9NG288100 targets
